EMBL GEMs Desulfonatronum thiosulfatophilum ASO4 2: Exchange and demand reactions
Organism: Desulfonatronum thiosulfatophilum ASO4 2
118 reactions.

Boundary reactions, extracellular space, both ways: D-Glucose; H2O; H+; 2-Phosphoglycolate; L-Leucine; 3-Methylbutanoic acid; L-alanine-D-glutamate-meso-2,6-diaminoheptanedioate; 4-Hydroxy-benzyl alcohol; 4-Hydroxybenzoate; L-Alanine; Chloride; L-alanine-D-glutamate-meso-2,6-diaminoheptanedioate-D-alanine; Acetaldehyde; Acetate; Choline; Phosphate; Ammonium; Adenine; D-Alanyl-D-alanine; D-Alanine; Glycine; L-Threonine; L-Arginine; Cys-Gly; N-Acetyl-D-glucosamine(anhydrous)N-Acetylmuramic acid; Fe3+; L-Lysine; Ornithine; L-Aspartate; Arsenite; Arsenate; Potassium; L-Proline; Methanol; Butyrate (n-C4:0); Calcium; Chorismate; N,N'-diacetylchitobiose; Citrate; Magnesium; Mn2+; Co2+; Zinc; Succinate; Formate; Oxalate; CO2; P-Cresol; Cu2+; Cu+; O2; L-Glutamate; Decanoate (n-C10:0); Dodecanoate (n-C12:0); D-Lactate; Hexadecanoate (n-C16:0); Hexadecenoate (n-C16:1); Octadecanoate (n-C18:0); Octadecenoate (n-C18:1); Tetradecanoate (n-C14:0); Ethanol; H2; Fe2+; D-Fructose; Sn-Glycero-3-phosphoethanolamine; D-Gluconate; D-Glucuronate; Glycine betaine; Glycolate; Glycerol; 4-Amino-4-deoxy-L-arabinose modified core oligosaccharide lipid A (G. metallireducens, variant 1); 4-Amino-4-deoxy-L-arabinose modified core oligosaccharide lipid A (G. metallireducens, variant 2); Guanine; Hydrogen sulfide; Protoheme; L-Histidine; 4-Hydroxyphenylacetate; Hypoxanthine; Indole 3 acetaldehyde; L-Isoleucine; KDO(2)-lipid IV(A); KDO(2)-lipid (A); L-Lactate; Maltoheptaose; D-Mannose 1-phosphate; L-Methionine; Molybdate; Methanesulfonate; Nitrite; Nitrate; Nitric oxide; Undecaprenyl diphosphate galactose-rhamnose-mannose-abequose-acetyl; Octanoate (n-C8:0); Phenylacetic acid; Propionate (n-C3:0); O-Phospho-L-serine; Putrescine; Pyruvate; Sulfate; Urate; L-Valine; Spermidine; Sulfite; Sulfur; Thiamin; Thymine; Toluene; Trehalose; Thiosulfate; Tetradecenoate (n-C14:1); Uracil; Xanthine; L-Xylulose.
Boundary reactions, cytosol, leaves the system: 2-Octaprenyl-6-hydroxyphenol; 5'-deoxyribose; Bis-molybdopterin guanine dinucleotide; Lipoate (protein bound); Siroheme.